1-deoxy-D-xylulose 5-phosphate biosynthesis in Roseivivax jejudonensis

Class: Metabolic intermediate biosynthesis. Proteins placed by automatic annotation (unreviewed entries).

Sub-pathway: 1-deoxy-D-xylulose 5-phosphate from D-glyceraldehyde 3-phosphate and pyruvate
Step 1 of 1: 1-deoxy-D-xylulose-5-phosphate synthase (EC 2.2.1.7). Genes: dxs_1 (ROJ8625_02871, A0A1X6ZP78), dxs_2 (ROJ8625_02955, A0A1X6ZQN4)
  D-glyceraldehyde 3-phosphate + pyruvate + H(+) = 1-deoxy-D-xylulose 5-phosphate + CO2 [RHEA:12605]
